LOC101494591 targets
Cicer arietinum, PlantRegMap

Product: zinc-finger homeodomain protein 2
Method: promoter motif matches that lie in conserved elements or pass the FunTFBS conservation filter

Targets with a functional binding site (FunTFBS) (9):
LOC101488376, LOC101490043, LOC101491506, LOC101492265, LOC101496169, LOC101497685, LOC101503183, LOC101506369, LOC101513249

Targets with a motif in a conserved element (28):
LOC101490803, LOC101493594, LOC101494346, LOC101495463, LOC101496467, LOC101498540, LOC101498693, LOC101500822, LOC101502989, LOC101503232, LOC101505420, LOC101506691, LOC101506743, LOC101507996, LOC101509198, LOC101510416, LOC101510776, LOC101512475, LOC101512751, LOC101512796, LOC101513067, LOC101514491, LOC101514971, LOC101515556, LOC105851228,
LOC105852590, matK, petA
